Signaling by Non-Receptor Tyrosine Kinases

Organism: Drosophila melanogaster
Source: Reactome R-DME-9006927

Inferred computationally, by protein orthology, from the curated human pathway; names of forms and residue numbers follow that pathway's proteins.

Parent pathway: Signaling Pathways
Sub-pathways:
- Signaling by PTK6

PMID: 9140060

Members (sub-pathways included) (22): CG10384, CG3927, CG4021, Cbl, Ced-12, Crk, Pax, Rac1, Ras85D, Rho1, RhoGAPp190, RpL40, RpS27A, Ubi-p5E, Ubi-p63E, mbc, nsr, qkr54B, qkr58E-1, qkr58E-2, qkr58E-3, vap